Organism: Aspergillus tanneri. Proteins placed by automatic annotation (unreviewed entries).

Sub-pathway: acetoacetyl-CoA from succinyl-CoA
Step 1 of 1: 3-oxoacid CoA-transferase (EC 2.8.3.5). Genes: EYZ11_005498 (A0A4S3JI56), EYZ11_003046 (A0A4S3JRB9), EYZ11_001128 (A0A4S3JVE3)
  a 3-oxo acid + succinyl-CoA = a 3-oxoacyl-CoA + succinate [RHEA:24564]

Pathway: succinyl-CoA degradation (ketone metabolism) in Aspergillus tanneri.
